inositol diphosphates biosynthesis

Organism: Cucumis sativus
Source: CucumberCyc enzyme list, placed on PMN pathways by enzyme name (computationally predicted pathway/genome database)

Identifier: PWY-6369
Synonyms: diphosphorylated inositol polyphosphates biosynthesis; inositol pyrophosphates biosynthesis
Pathway class: Cyclitol Biosynthesis
Evidence in the reference record: computational

Summary (from the reference record of this pathway):
In the early 1990s, two groups working independently discovered a novel subgroup of the inositol phosphate signaling family in which diphosphate groups are added to D-myo-inositol 1,3,4,5,6-pentakisphosphate and 1D-myo-inositol 1,2,3,4,5,6-hexakisphosphate [PMID 8440693, 8382679], forming compounds that are now known as "inositol pyrophosphates" or "diphosphoinositol polyphosphates" [PMID 16429326]. These molecules have been reported to be involved in the regulation of vesicle trafficking [PMID 12391334], transcription [PMID 12828642], chemotaxis [PMID 13678580], telomere maintenance [PMID 15561716, 15665079], apoptosis [PMID 15533939, 11337497], and DNA repair [PMID 11851397], and to mediate environmental stress responses [PMID 11956213, 15316027, 15342793, 15936174].

The concentration of the molecules appear to be tightly regulated with an extremely rapid turnover [PMID 19326391]. By inhibiting the enzymes that remove the pyrophosphate groups (encoded by NUDT3, NUDT4, NUDT10 and NUDT11) it was possible to calculate that their cellular pools were normally turning over at least 10 times every 40 min [PMID 8343137].

The pathway that leads to the biosynthesis of inositol pyrophosphates has been illucidated. Two main classes of enzymes are involved in yeast and mammals: 5-kinases (encoded in mammals by IP6K1, IP6K2 and IP6K3, and in yeast by KcsI) [PMID 10574768, 11502751] and 1/3 kinases (encoded in mammals by PPIP5K1 and PPIP5K2 and in yeast by Vip1) [PMID 17412958, 18981179].

All of these enzymes can phosphorylate 1D-myo-inositol 1,2,3,4,5,6-hexakisphosphate, generating either 1D-myoinositol 5-diphosphate 1,2,3,4,6-pentakisphosphate (in the case of IP6K) or a mixture of 1D-myo-inositol 1-diphosphate 2,3,4,5,6-pentakisphosphate and 1D-myo-inositol 3-diphosphate 1,2,4,5,6-pentakisphosphate (in the case of PPIP5K). These compounds, which contain a single pyrophosphate, are also known simply as InsP7. In addition, each enzyme class can continue to phosphorylate the product of the other enzyme class, resulting in a mixture of 1D-myo-inositol 1,5-bis(diphosphate) 2,3,4,6-tetrakisphosphate and 3,5-bisdiphosphoinositol-1D-myo-inositol 2,3,4,6-tetrakisphosphate, also known as InsP8 [PMID 18981179].

Another inositol pyrophosphate that is found in cells is a diphospho-1D-myo-inositol tetrakisphosphate, whose exact stereomeric structure has not been defined yet. This compound is synthesized from D-myo-inositol 1,3,4,5,6-pentakisphosphate by the three IP6K [PMID 10827188], as well as the inositol 1,3,4,6-tetrakisphosphate 5-kinase (IPMK) [PMID 11226235].

Steps:
1. ATP + D-myo-inositol 1,3,4,5,6-pentakisphosphate => ADP + phytate + H+ (EC 2.7.1.158; RXN-7163)
   enzyme: inositol-1,3,4,5,6-pentakisphosphate 2-kinase, encoded by Cucsa.312950, Cucsa.321950, Cucsa.231980, Cucsa.342600
2. ATP + phytate => ADP + 1D-myoinositol 5-diphosphate 1,2,3,4,6-pentakisphosphate (EC 2.7.4.21; 2.7.1.152-RXN)
   enzyme: inositol hexakisphosphate kinase, encoded by Cucsa.158490, Cucsa.158500
3. 1D-myoinositol 5-diphosphate 1,2,3,4,6-pentakisphosphate + ATP => 3,5-bisdiphosphoinositol-1D-myo-inositol 2,3,4,6-tetrakisphosphate + ADP (EC 2.7.4.24; RXN-10979)
   no enzyme is linked to this step in the database
4. ATP + phytate => ADP + 1D-myo-inositol 1-diphosphate 2,3,4,5,6-pentakisphosphate (EC 2.7.4.24; RXN-10972)
   enzyme: inositol hexakisphosphate 1-kinase, encoded by Cucsa.158490, Cucsa.158500
   follows step 1
5. 1D-myo-inositol 1-diphosphate 2,3,4,5,6-pentakisphosphate + ATP => 1D-myo-inositol 1,5-bis(diphosphate) 2,3,4,6-tetrakisphosphate + ADP (EC 2.7.4.21, 2.7.4.24; RXN-10974)
   enzyme: 1-diphosphoinositol pentakisphosphate 5-kinase, encoded by Cucsa.158490, Cucsa.158500
6. ATP + phytate + H+ => ADP + 1D-myo-inositol 3-diphosphate 1,2,4,5,6-pentakisphosphate (EC 2.7.4; RXN-10971)
   no enzyme is linked to this step in the database
   follows step 1
7. 1D-myo-inositol 3-diphosphate 1,2,4,5,6-pentakisphosphate + ATP => 3,5-bisdiphosphoinositol-1D-myo-inositol 2,3,4,6-tetrakisphosphate + ADP + H+ (EC 2.7.4.24; RXN-10973)
   no enzyme is linked to this step in the database
8. 1D-myoinositol 5-diphosphate 1,2,3,4,6-pentakisphosphate + ATP => 1D-myo-inositol 1,5-bis(diphosphate) 2,3,4,6-tetrakisphosphate + ADP (EC 2.7.4.24; 2.7.4.24-RXN)
   enzyme: 5-diphosphoinositol-pentakisphosphate 1-kinase, encoded by Cucsa.158490, Cucsa.158500
   follows step 2
9. ATP + D-myo-inositol 1,3,4,5,6-pentakisphosphate => a diphospho-1D-myo-inositol tetrakisphosphate + ADP (EC 2.7.1; RXN-4941)
   no enzyme is linked to this step in the database

Genes (6): Cucsa.312950, Cucsa.321950, Cucsa.231980, Cucsa.342600, Cucsa.158490, Cucsa.158500
